L-tryptophan biosynthesis in Kocuria palustris PEL

Class: Amino-acid biosynthesis. Proteins placed by automatic annotation (unreviewed entries).

Sub-pathway: L-tryptophan from chorismate
Step 1 of 5: anthranilate synthase (EC 4.1.3.27). Genes: trpE (C884_00070, M2YH98)
  chorismate + L-glutamine = anthranilate + pyruvate + L-glutamate + H(+) [RHEA:21732]
Step 2 of 5: anthranilate phosphoribosyltransferase (EC 2.4.2.18). Genes: trpD (C884_01986, M2XRP4)
  N-(5-phospho-beta-D-ribosyl)anthranilate + diphosphate = 5-phospho-alpha-D-ribose 1-diphosphate + anthranilate [RHEA:11768]
Step 5 of 5: tryptophan synthase (EC 4.2.1.20). Genes: trpA (C884_00066, M2XFK6)
  (1S,2R)-1-C-(indol-3-yl)glycerol 3-phosphate + L-serine = D-glyceraldehyde 3-phosphate + L-tryptophan + H2O [RHEA:10532]
Step 5 of 5: tryptophan synthase (EC 4.2.1.20); indole-3-glycerol-phosphate synthase (EC 4.1.1.48). Genes: trpC (C884_00067, M2WH21)
  (1S,2R)-1-C-(indol-3-yl)glycerol 3-phosphate + L-serine = D-glyceraldehyde 3-phosphate + L-tryptophan + H2O [RHEA:10532]
  1-(2-carboxyphenylamino)-1-deoxy-D-ribulose 5-phosphate + H(+) = (1S,2R)-1-C-(indol-3-yl)glycerol 3-phosphate + CO2 + H2O [RHEA:23476]
